# Pyruvate metabolism - Canis lupus familiaris (dog)
KEGG pathway cfa00620
Organism: Canis lupus familiaris (dog) (Eukaryotes > Animals > Mammals > Carnivora)
Derived from the reference map by orthology, which does not show that the pathway is active here.
Class: Metabolism > Carbohydrate metabolism

## Pyruvate oxidation, pyruvate => acetyl-CoA (module M00307, complete in this genome)
(1) Pyruvate + Thiamin diphosphate => 2-(alpha-Hydroxyethyl)thiamine diphosphate. Pyruvate + Thiamin diphosphate <=> 2-(alpha-Hydroxyethyl)thiamine diphosphate + CO2 (R00014, EC 1.2.4.1). Catalysed by pyruvate dehydrogenase E1 component subunit alpha: PDHA2 (119867228); pyruvate dehydrogenase E1 component subunit beta: PDHB (476574).
(2) 2-(alpha-Hydroxyethyl)thiamine diphosphate + Enzyme N6-(lipoyl)lysine <=> [Dihydrolipoyllysine-residue acetyltransferase] S-acetyldihydrolipoyllysine + Thiamin diphosphate (R03270, EC 1.2.4.1). Catalysed by pyruvate dehydrogenase E1 component subunit alpha: PDHA2; pyruvate dehydrogenase E1 component subunit beta: PDHB.
(3) [Dihydrolipoyllysine-residue acetyltransferase] S-acetyldihydrolipoyllysine <=> Acetyl-CoA + Enzyme N6-(dihydrolipoyl)lysine. Acetyl-CoA + Enzyme N6-(dihydrolipoyl)lysine <=> CoA + [Dihydrolipoyllysine-residue acetyltransferase] S-acetyldihydrolipoyllysine (R02569, EC 2.3.1.12). Catalysed by pyruvate dehydrogenase E2 component (dihydrolipoyllysine-residue acetyltransferase): DLAT (489406).
  Alternative to steps 1-3: Pyruvate => Acetyl-CoA. Pyruvate + CoA + NAD+ <=> Acetyl-CoA + CO2 + NADH + H+ (R00209, EC 1.2.1.104). Catalysed by pyruvate dehydrogenase E1 component subunit alpha: PDHA2; pyruvate dehydrogenase E1 component subunit beta: PDHB; dihydrolipoyl dehydrogenase: DLD (403978); pyruvate dehydrogenase E2 component (dihydrolipoyllysine-residue acetyltransferase): DLAT.
(4) Enzyme N6-(dihydrolipoyl)lysine <=> Enzyme N6-(lipoyl)lysine. Enzyme N6-(dihydrolipoyl)lysine + NAD+ <=> Enzyme N6-(lipoyl)lysine + NADH + H+ (R07618, EC 1.8.1.4). Catalysed by dihydrolipoyl dehydrogenase: DLD.

## Further reactions
  (S)-Malate <=> Pyruvate + CO2. (S)-Malate + NADP+ <=> Pyruvate + CO2 + NADPH + H+ (R00216, EC 1.1.1.40). Catalysed by malate dehydrogenase (oxaloacetate-decarboxylating)(NADP+): ME1 (403709), ME3 (485151).
  Oxaloacetate <=> (S)-Malate. (S)-Malate + NAD+ <=> Oxaloacetate + NADH + H+ (R00342, EC 1.1.1.37). Catalysed by malate dehydrogenase: MDH1 (474614); malate dehydrogenase: 102151507, 102152275, MDH2 (482945).
  Phosphoenolpyruvate => Pyruvate. ATP + Pyruvate <=> ADP + Phosphoenolpyruvate (R00200, EC 2.7.1.40). Catalysed by pyruvate kinase: PKM (403874); pyruvate kinase isozymes R/L: PKLR (490425).
  Acetyl phosphate => Acetate. Acetyl phosphate + H2O <=> Acetate + Orthophosphate (R00317, EC 3.6.1.7). Catalysed by acylphosphatase: ACYP2 (474595), ACYP1 (480390).
  Acetyl-CoA => Acetate. Acetyl-CoA + H2O <=> CoA + Acetate (R00227, EC 3.1.2.1). Catalysed by acetyl-CoA hydrolase: ACOT12 (488925).
  Acetate <=> Acetyl adenylate. ATP + Acetate <=> Diphosphate + Acetyl adenylate (R00316, EC 6.2.1.1). Catalysed by acetyl-CoA synthetase: ACSS1 (477002), ACSS2 (477205).
  Acetyl adenylate <=> Acetyl-CoA. Acetyl adenylate + CoA <=> AMP + Acetyl-CoA (R00236, EC 6.2.1.1). Catalysed by acetyl-CoA synthetase: ACSS1, ACSS2.
  Acetyl-CoA => Acetoacetyl-CoA. 2 Acetyl-CoA <=> CoA + Acetoacetyl-CoA (R00238, EC 2.3.1.9). Catalysed by acetyl-CoA C-acetyltransferase: ACAT2 (484063), ACAT1 (489421).
  (S)-Malate <=> Pyruvate. (S)-Malate + NAD+ <=> Pyruvate + CO2 + NADH + H+ (R00214, EC 1.1.1.38). Catalysed by malate dehydrogenase (oxaloacetate-decarboxylating): ME2 (476198).
  Pyruvate => Oxaloacetate. ATP + Pyruvate + HCO3- <=> ADP + Orthophosphate + Oxaloacetate (R00344, EC 6.4.1.1). Catalysed by pyruvate carboxylase: PC (483704).
  Acetyl-CoA => Malonyl-CoA. ATP + Acetyl-CoA + HCO3- <=> ADP + Orthophosphate + Malonyl-CoA (R00742, EC 6.4.1.2). Catalysed by acetyl-CoA carboxylase / biotin carboxylase 2: ACACB (100685468); acetyl-CoA carboxylase / biotin carboxylase 1: ACACA (491130).
  (R)-Lactate => Pyruvate. (R)-Lactate + 2 Ferricytochrome c <=> Pyruvate + 2 Ferrocytochrome c + 2 H+ (R00197, EC 1.1.2.4). Catalysed by D-lactate dehydrogenase (cytochrome): LDHD (610390).
  Phosphoenolpyruvate => Pyruvate. Nucleoside triphosphate + Pyruvate <=> NDP + Phosphoenolpyruvate (R02320, EC 2.7.1.40). Catalysed by pyruvate kinase: PKM; pyruvate kinase isozymes R/L: PKLR.
  Oxaloacetate <=> Phosphoenolpyruvate. GTP + Oxaloacetate <=> GDP + Phosphoenolpyruvate + CO2 (R00431, EC 4.1.1.32). Catalysed by phosphoenolpyruvate carboxykinase (GTP): PCK1 (403560), PCK2 (480255).
  Oxaloacetate <=> Phosphoenolpyruvate. ITP + Oxaloacetate <=> IDP + Phosphoenolpyruvate + CO2 (R00726, EC 4.1.1.32). Catalysed by phosphoenolpyruvate carboxykinase (GTP): PCK1, PCK2.
  (S)-Malate <=> Fumarate. (S)-Malate <=> Fumarate + H2O (R01082, EC 4.2.1.2). Catalysed by fumarate hydratase, class II: FH (480092).
  (S)-Lactate <=> Pyruvate. (S)-Lactate + NAD+ <=> Pyruvate + NADH + H+ (R00703, EC 1.1.1.27). Catalysed by L-lactate dehydrogenase: 100684709, 100685603, 100686034, 102153001, LDHA (476882), LDHC (476883), LDHB (477675), LDHAL6B (484048), 485449, 490690, 609911.
  Ethanol <=> Acetaldehyde. Ethanol + NADP+ <=> Acetaldehyde + NADPH + H+ (R00746, EC 1.1.1.2). Catalysed by alcohol dehydrogenase (NADP+): AKR1A1 (610537).
  Acetaldehyde <=> Acetate. Acetaldehyde + NAD+ + H2O <=> Acetate + NADH + H+ (R00710, EC 1.2.1.3). Catalysed by aldehyde dehydrogenase (NAD+): ALDH3A2 (100688308), ALDH1B1 (481620), ALDH16A1 (610267), ALDH2 (610941); aldehyde dehydrogenase family 9 member A1: ALDH9A1 (478991); aldehyde dehydrogenase family 7 member A1: ALDH7A1 (481486).
  Ethanol <=> Acetaldehyde. Ethanol + NAD+ <=> Acetaldehyde + NADH + H+ (R00754, EC 1.1.1.1). Catalysed by S-(hydroxymethyl)glutathione dehydrogenase / alcohol dehydrogenase: ADH5 (609781); alcohol dehydrogenase 1/7: 100856533; alcohol dehydrogenase 4: ADH4 (478487).
  (R)-S-Lactoylglutathione => (R)-Lactate. (R)-S-Lactoylglutathione + H2O <=> Glutathione + (R)-Lactate (R01736, EC 3.1.2.6). Catalysed by hydroxyacylglutathione hydrolase: HAGH (479888).
  (R)-Lactaldehyde <=> Methylglyoxal. (R)-Lactaldehyde + NAD+ <=> Methylglyoxal + NADH + H+ (R02527, EC 1.1.1.79). Catalysed by glyoxylate/hydroxypyruvate reductase: GRHPR (612041).
  (R)-S-Lactoylglutathione <=> Methylglyoxal. (R)-S-Lactoylglutathione <=> Glutathione + Methylglyoxal (R02530, EC 4.4.1.5). Catalysed by lactoylglutathione lyase: GLO1 (474894).

## Modules complete in this genome
  Pyruvate oxidation, pyruvate => acetyl-CoA (M00307)
